Organism: Ceratophyllum demersum
Source: MapMan bin assignment (PLAZA 5.0)

Alpha subcomplex (13):
CDE04G1620, CDE02G2760, CDE02G0654, CDE09G1390, CDE02G4042, CDE09G1375, CDE04G3627, CDE05G0545, CDE02G1037, CDE11G0363, CDE02G3318, CDE02G1088, CDE05G3305

Carbonic anhydrase component (4):
CDE02G1494 CDE02G1476 CDE01G0255 CDE08G1010

Beta subcomplex (13):
CDE01G0018, CDE02G1099, CDE02G1335, CDE02G1938, CDE04G1205, CDE05G0104, CDE05G0718, CDE05G0950, CDE05G1511, CDE06G0649, CDE11G0582, CDE12G0176, CDE12G0498

Component NduFS4 (2):
CDE02G3189 CDE04G0469

Component NduFS5 (2):
CDE09G0321, CDE02G3260

Component NduFS6 (2):
CDE03G0140, CDE06G2089

Component NDUFC1 (2):
CDE05G2617, CDE06G0676

Component NDUFC2 (1):
CDE12G0557

Component P1 (1):
CDE06G1110

Component P2 (2):
CDE12G0371, CDE04G1608

MapMan bin: Cellular respiration > oxidative phosphorylation > NADH dehydrogenase complex > non-core modules
Identifier: 2.4.1.4
Parent bin: Cellular respiration > oxidative phosphorylation > NADH dehydrogenase complex
Child terms with annotated genes: Cellular respiration > oxidative phosphorylation > NADH dehydrogenase complex > non-core modules > alpha subcomplex (13); Cellular respiration > oxidative phosphorylation > NADH dehydrogenase complex > non-core modules > carbonic anhydrase component (gamma-CA) (4); Cellular respiration > oxidative phosphorylation > NADH dehydrogenase complex > non-core modules > beta subcomplex (13); Cellular respiration > oxidative phosphorylation > NADH dehydrogenase complex > non-core modules > component NduFS4 (2); Cellular respiration > oxidative phosphorylation > NADH dehydrogenase complex > non-core modules > component NduFS5 (2); Cellular respiration > oxidative phosphorylation > NADH dehydrogenase complex > non-core modules > component NduFS6 (2); Cellular respiration > oxidative phosphorylation > NADH dehydrogenase complex > non-core modules > component NDUFC1 (2); Cellular respiration > oxidative phosphorylation > NADH dehydrogenase complex > non-core modules > component NDUFC2 (1); Cellular respiration > oxidative phosphorylation > NADH dehydrogenase complex > non-core modules > component P1 (1); Cellular respiration > oxidative phosphorylation > NADH dehydrogenase complex > non-core modules > component P2 (2)
